One subsystem of EMBL GEMs Glycomyces tenuis DSM 44171, a genome-scale metabolic model of Glycomyces tenuis DSM 44171: 3 reactions and 4 genes.
The model file names no subsystems; reactions are grouped by the subsystem or pathway that their identifiers have in BiGG, VMH, KEGG or MetaCyc, so a group may be only a fragment of its pathway.

1. Acyl-CoA dehydrogenase (butanoyl-CoA), EC 1.3.99.2
   Crotonoyl-CoA + H+ + NADH => Butanoyl-CoA + NAD+  (cytosol)
   Genes: WP_026929858.1 or WP_026930022.1

2. Acyl-CoA dehydrogenase (hexanoyl-CoA), EC 1.3.1.44
   H+ + Trans-Hex-2-enoyl-CoA + NADH => Hexanoyl-CoA (n-C6:0CoA) + NAD+  (cytosol)
   Genes: WP_026929858.1 or WP_026930022.1

3. Fatty acid  CoA ligase  tetradecanoate
   ATP + CoA + Tetradecanoate (n-C14:0) => AMP + Diphosphate + Tetradecanoyl-CoA (n-C14:0CoA)  (cytosol)
   Genes: WP_026930768.1 or WP_081687755.1

Genes: WP_026929858.1, WP_026930022.1, WP_026930768.1, WP_081687755.1

Subsystem: Fatty Acid Degradation